Signaling by TGFB family members

Organism: Schizosaccharomyces pombe
Source: Reactome R-SPO-9006936

Inferred computationally, by protein orthology, from the curated human pathway; names of forms and residue numbers follow that pathway's proteins.

Evidence (PubMed): 27141051, 16636301, 19648010, 28552280, 19762341, 30184463, 21550381

Parent pathway: Signaling Pathways
Child pathways:
- Signaling by TGF-beta Receptor Complex

Participating genes (sub-pathways included) (1): krp1